Tetrahydrofolate biosynthesis in marine gamma proteobacterium HTCC2143

Class: Cofactor biosynthesis. Proteins placed by automatic annotation (unreviewed entries).

Sub-pathway: 2-amino-4-hydroxy-6-hydroxymethyl-7,8-dihydropteridine diphosphate from 7,8-dihydroneopterin triphosphate
Step 3 of 4: dihydroneopterin aldolase (EC 4.1.2.25); 7,8-dihydroneopterin epimerase (EC 5.1.99.8). Genes: GP2143_13611 (A0Y842)
  7,8-dihydroneopterin = 6-hydroxymethyl-7,8-dihydropterin + glycolaldehyde [RHEA:10540]
  7,8-dihydroneopterin = 7,8-dihydromonapterin [RHEA:45328]

Sub-pathway: 7,8-dihydrofolate from 2-amino-4-hydroxy-6-hydroxymethyl-7,8-dihydropteridine diphosphate and 4-aminobenzoate
Step 2 of 2: tetrahydrofolate synthase (EC 6.3.2.17); dihydrofolate synthase (EC 6.3.2.12). Genes: GP2143_04775 (A0YB05)
  (6S)-5,6,7,8-tetrahydrofolyl-(gamma-L-Glu)(n) + L-glutamate + ATP = (6S)-5,6,7,8-tetrahydrofolyl-(gamma-L-Glu)(n+1) + ADP + phosphate + H(+) [RHEA:10580]
  7,8-dihydropteroate + L-glutamate + ATP = 7,8-dihydrofolate + ADP + phosphate + H(+) [RHEA:23584]
  (6R)-5,10-methylenetetrahydrofolyl-(gamma-L-Glu)(n) + L-glutamate + ATP = (6R)-5,10-methylenetetrahydrofolyl-(gamma-L-Glu)(n+1) + ADP + phosphate + H(+) [RHEA:51912]
  10-formyltetrahydrofolyl-(gamma-L-Glu)(n) + L-glutamate + ATP = 10-formyltetrahydrofolyl-(gamma-L-Glu)(n+1) + ADP + phosphate + H(+) [RHEA:51904]

Sub-pathway: 5,6,7,8-tetrahydrofolate from 7,8-dihydrofolate
Step 1 of 1: dihydrofolate reductase (EC 1.5.1.3). Genes: GP2143_16601 (A0Y9U0)
  (6S)-5,6,7,8-tetrahydrofolate + NADP(+) = 7,8-dihydrofolate + NADPH + H(+) [RHEA:15009]

Not placed at a step:
Other members. Genes: GP2143_13606 (A0Y841), GP2143_12099 (A0YH66)
